L-phenylalanine biosynthesis in Streptomyces yokosukanensis

Class: Amino-acid biosynthesis. Proteins placed by automatic annotation (unreviewed entries).

Sub-pathway: phenylpyruvate from prephenate
Step 1 of 1: prephenate dehydratase (EC 4.2.1.51). Genes: AQI95_00685 (A0A101PF07)
  prephenate + H(+) = 3-phenylpyruvate + CO2 + H2O [RHEA:21648]
